N(7)-methylguanine-tRNA biosynthesis in Solanum lycopersicum

Class: tRNA modification. Proteins placed by automatic annotation (unreviewed entries).

Member: tRNA (guanine(46)-N(7))-methyltransferase (EC 2.1.1.33). Genes: Solyc02g068650.2 (A0A3Q7F0Y5)
  guanosine(46) in tRNA + S-adenosyl-L-methionine = N(7)-methylguanosine(46) in tRNA + S-adenosyl-L-homocysteine [RHEA:42708]
Other members. Genes: LOC101249926 (A0A3Q7GPU0)
